MapMan bin: Amino acid metabolism > degradation > branched-chain amino acid
Species: Miscanthus sinensis
Database: MapMan bin assignment (PLAZA 5.0)
Identifier: 4.2.7
Parent bin: Amino acid metabolism > degradation
Child terms with annotated genes: Amino acid metabolism > degradation > branched-chain amino acid > branched-chain aminotransferase (BCAT) (6); Amino acid metabolism > degradation > branched-chain amino acid > branched-chain alpha-keto acid dehydrogenase complex (9); Amino acid metabolism > degradation > branched-chain amino acid > isovaleryl-CoA-dehydrogenase (IVDH) (2); Amino acid metabolism > degradation > branched-chain amino acid > 3-hydroxyisobutyryl-CoA hydrolase (CHY) (3); Amino acid metabolism > degradation > branched-chain amino acid > leucine (8); Amino acid metabolism > degradation > branched-chain amino acid > valine (4); Amino acid metabolism > degradation > branched-chain amino acid > isoleucine (2); Amino acid metabolism > degradation > branched-chain amino acid > acyl-CoA dehydrogenase oxidation (6)

Amino acid metabolism > degradation > branched-chain amino acid > branched-chain aminotransferase (BCAT) (6):
- Misin01G288500
- Misin01G426200
- Misin01G426300
- Misin02G278100
- Misin11G167500
- Misin12G174200

Amino acid metabolism > degradation > branched-chain amino acid > branched-chain alpha-keto acid dehydrogenase complex (9):
- Misin15G059800
- MisinT535400
- Misin16G077600
- MisinT102800
- Misin17G068000
- Misin05G146600
- Misin06G135600
- Misin14G054700
- Misin06G130100

Amino acid metabolism > degradation > branched-chain amino acid > isovaleryl-CoA-dehydrogenase (IVDH) (2):
- Misin16G038700
- Misin17G029700

Amino acid metabolism > degradation > branched-chain amino acid > 3-hydroxyisobutyryl-CoA hydrolase (CHY) (3):
Misin02G276700, Misin02G264300, Misin06G001700

Amino acid metabolism > degradation > branched-chain amino acid > leucine (8):
Misin06G107000, Misin07G310500, Misin07G430200, Misin07G430300, Misin08G227600, Misin10G029900, Misin13G105300, Misin14G158200

Amino acid metabolism > degradation > branched-chain amino acid > valine (4):
- MisinT052800
- Misin03G053700
- Misin18G227900
- Misin04G060900

Amino acid metabolism > degradation > branched-chain amino acid > isoleucine (2):
MisinT052800 Misin18G227900

Amino acid metabolism > degradation > branched-chain amino acid > acyl-CoA dehydrogenase oxidation (6):
Misin01G016400, Misin01G177600, Misin02G006700, Misin02G178700, Misin11G025600, Misin12G031800
